A KEGG organism pathway
Organism: Parapusillimonas sp. JC17 (Prokaryotes > Bacteria > Betaproteobacteria > Parapusillimonas)
Projected from a reference pathway through KEGG orthologs, so not all of it need apply to this organism.
Only part of this genome's gene assignments is listed here.

## Reactions
* 5-Phospho-alpha-D-ribose 1-diphosphate <=> 1-(5-Phospho-D-ribosyl)-ATP. 1-(5-Phospho-D-ribosyl)-ATP + Diphosphate <=> ATP + 5-Phospho-alpha-D-ribose 1-diphosphate (R01071, EC 2.4.2.17). Catalysed by ATP phosphoribosyltransferase: hisG (ACSBPU_01115).
* 3-(Imidazol-4-yl)-2-oxopropyl phosphate <=> L-Histidinol phosphate. L-Histidinol phosphate + 2-Oxoglutarate <=> 3-(Imidazol-4-yl)-2-oxopropyl phosphate + L-Glutamate (R03243, EC 2.6.1.9). Catalysed by histidinol-phosphate aminotransferase: hisC (ACSBPU_12220), hisC (ACSBPU_12655).
* Urocanate => 4-Imidazolone-5-propanoate. 4-Imidazolone-5-propanoate <=> Urocanate + H2O (R02914, EC 4.2.1.49). Catalysed by urocanate hydratase: hutU (ACSBPU_08545).
* L-Glutamate + L-Cysteine => gamma-L-Glutamyl-L-cysteine. ATP + L-Glutamate + L-Cysteine <=> ADP + Orthophosphate + gamma-L-Glutamyl-L-cysteine (R00894, EC 6.3.2.2). Catalysed by glutamate---cysteine ligase: gshA (ACSBPU_03540).

Name of this pathway: Histidine metabolism - Parapusillimonas sp. JC17
KEGG pathway pajc00340
Class: Metabolism > Amino acid metabolism
